Pentose phosphate pathway in Prauserella sediminis

Class: Carbohydrate degradation. Proteins placed by automatic annotation (unreviewed entries).

Sub-pathway: D-glyceraldehyde 3-phosphate and beta-D-fructose 6-phosphate from D-ribose 5-phosphate and D-xylulose 5-phosphate (non-oxidative stage)
Step 2 of 3: transaldolase (EC 2.2.1.2). Genes: tal (FB384_004768, A0A839XUU0)
  D-sedoheptulose 7-phosphate + D-glyceraldehyde 3-phosphate = D-erythrose 4-phosphate + beta-D-fructose 6-phosphate [RHEA:17053]

Sub-pathway: D-ribulose 5-phosphate from D-glucose 6-phosphate (oxidative stage)
Step 1 of 3: glucose-6-phosphate dehydrogenase (NADP(+)) (EC 1.1.1.49); glucose-6-phosphate dehydrogenase [NAD(P)(+)] (EC 1.1.1.363). Genes: zwf (FB384_004766, A0A839XST5)
  D-glucose 6-phosphate + NADP(+) = 6-phospho-D-glucono-1,5-lactone + NADPH + H(+) [RHEA:15841]
Step 2 of 3: 6-phosphogluconolactonase (EC 3.1.1.31). Genes: pgl (FB384_004764, A0A839Y1K1)
  6-phospho-D-glucono-1,5-lactone + H2O = 6-phospho-D-gluconate + H(+) [RHEA:12556]
Step 3 of 3: phosphogluconate dehydrogenase (NADP(+)-dependent, decarboxylating) (EC 1.1.1.44). Genes: FB384_002113 (A0A839XMW6)
  6-phospho-D-gluconate + NADP(+) = D-ribulose 5-phosphate + CO2 + NADPH [RHEA:10116]
